Organism: Neptunomonas qingdaonensis. Proteins placed by automatic annotation (unreviewed entries).

Sub-pathway: acetyl-CoA from acetate
Step 1 of 2: acetate kinase (EC 2.7.2.1). Genes: ackA (SAMN05216175_10734, A0A1I2RZB0)
  acetate + ATP = acetyl phosphate + ADP [RHEA:11352]

Pathway: acetyl-CoA biosynthesis (metabolic intermediate biosynthesis) in Neptunomonas qingdaonensis.
